Pkd1
Organism: Mus musculus (translated from human by orthology)
Identifier: O08852
Protein name: Polycystin-1

Regulation collected from pathway and interaction resources:
Src (Proto-oncogene tyrosine-protein kinase Src) activates Pkd1 [Adhesome, HPRD, Kinexus, PhosphoPoint, PhosphoSite, RLIMS-P, Wang, iPTMnet; PMID 11113628, 12637538, 10362514, 21126580, 11274246]
Pkd1 (Polycystin-1) acts on Pkd1 [Kinexus; PMID 11741879, 15755722, 16563698]
Abl1 (Tyrosine-protein kinase ABL1) acts on Pkd1 [Adhesome, DOMINO, Kinexus, SPIKE; PMID 17474147, 12637538]
Prkca acts on Pkd1 [Kinexus; PMID 10867018, 11741879]
Prkcd (Protein kinase C delta type) acts on Pkd1 [Kinexus, REACH; PMID 11741879, 21696630]
Jak2 (Tyrosine-protein kinase JAK2) acts on Pkd1 [HPRD, PhosphoPoint; PMID 12007403]
Prkch (Protein kinase C eta type) acts on Pkd1 [Kinexus; PMID 11741879]
Prkx (cAMP-dependent protein kinase catalytic subunit PRKX) activates Pkd1 [PhosphoSite, REACH, SIGNOR, Sparser, dbPTM, iPTMnet; PMID 17980165]
Ptk2 (Focal adhesion kinase 1) acts on Pkd1 [Adhesome, HPRD, InnateDB, PhosphoPoint; PMID 11113628]
Sp1 activates Pkd1 [SPIKE; PMID 17890878]
Signalling regulators without a cited paper, each activates Pkd1: Cxcr1, Cxcr2 [Wang]
Signalling regulators without a cited paper, each inhibits Pkd1: Flii, Lcn2 [Wang]
Signalling regulators without a cited paper, each acts on Pkd1: Prkaca [PhosphoSite, iPTMnet]
Ctnnb1 (Catenin beta-1) induces transcription of Pkd1 [TFactS; PMID 12048202]
Rxrb (Retinoic acid receptor RXR-beta) induces transcription of Pkd1 [ExTRI, NTNU.Curated; PMID 15291740]
Thrb (Thyroid hormone receptor beta) induces transcription of Pkd1 [NTNU.Curated; PMID 15291740]
Phosphorylation at Ser249 by Prkca [KEA; PMID 10867018]
Phosphorylation at Ser4156 by Prkx [SIGNOR; PMID 17980165]
Phosphorylation at Ser4159 by Prkaca [PhosphoSite]
Binding partners, no direction known: Actn1 [Adhesome, HPRD; PMID 11113628]; Atf7ip [HPRD, SPIKE; PMID 15231748]; Bcar1 [Adhesome, HPRD; PMID 11113628]; Fyn [Adhesome, DOMINO, SPIKE; PMID 17474147]; Itga5 [Adhesome, Wang; PMID 10532593]; Itgb1 [Adhesome, Wang; PMID 10532593]; Pkd2 [DIP, HINT, HPRD, IntAct, Lit-BM-17, MPPI; PMID 19556541, 21642537, 10097141, 11901144, 20168298, 21126580, 30093605, 9192675]; Tln1 [Adhesome, HPRD, Wang; PMID 11113628]; Vcl [Adhesome, HPRD, Wang; PMID 11113628]; Vim [Adhesome, HPRD; PMID 11581269]